Gut microbiome atlas model msp_0988: genome-scale metabolic model of unclassified Oscillibacter (metagenomic species pangenome msp_0988)
An automatically built model of a metagenomic species pangenome from the Human Gut Microbiome Atlas. It has no gene rules.

The model has 1284 reactions, 1341 metabolites and 0 genes. Metabolites by compartment: cytosol 1204, boundary 136, extracellularC 1.
The model file names no subsystems; reactions are grouped by the subsystem or pathway that their identifiers have in BiGG, VMH, KEGG or MetaCyc, so a group may be only a fragment of its pathway.

Subsystems (reactions, genes):
- Reactions with no subsystem: 382, 0
- Transport: 147, 0
- Exchange and demand reactions: 128, 0
- Purine metabolism: 58, 0
- Pyrimidine metabolism: 40, 0
- Cysteine and methionine metabolism: 24, 0
- Glycine, serine and threonine metabolism: 24, 0
- Arginine and proline metabolism: 19, 0
- One carbon pool by folate: 16, 0
- Terpenoid backbone biosynthesis: 16, 0
- Biosynthesis of 12-, 14- and 16-membered macrolides: 16, 0
- Fatty acid biosynthesis: 15, 0
- Phenylalanine, tyrosine and tryptophan biosynthesis: 14, 0
- Nicotinate and nicotinamide metabolism: 13, 0
- Porphyrin and chlorophyll metabolism: 12, 0
- Alanine, aspartate and glutamate metabolism: 12, 0
- Glycerophospholipid metabolism: 12, 0
- Aminoacyl-tRNA biosynthesis: 12, 0
- Glycolysis / Gluconeogenesis: 11, 0
- Ubiquinone and other terpenoid-quinone biosynthesis: 11, 0
- Starch and sucrose metabolism: 10, 0
- Propanoate metabolism: 10, 0
- Glycerolipid metabolism: 10, 0
- Lysine biosynthesis: 10, 0
- Peptidoglycan biosynthesis: 10, 0
- Amino sugar and nucleotide sugar metabolism: 9, 0
- Pyruvate metabolism: 9, 0
- Pentose phosphate pathway: 9, 0
- Pantothenate and CoA biosynthesis: 8, 0
- Thiamine metabolism: 8, 0
- Butanoate metabolism: 8, 0
- Drug metabolism - other enzymes: 8, 0
- Histidine metabolism: 7, 0
- Riboflavin metabolism: 6, 0
- Fatty Acid Degradation: 6, 0
- Glyoxylate and dicarboxylate metabolism: 6, 0
- Glutathione metabolism: 6, 0
- Citrate cycle (TCA cycle): 5, 0
- Aminobenzoate degradation: 5, 0
- Selenocompound metabolism: 5, 0
- Primary bile acid biosynthesis: 5, 0
- Nitrogen metabolism: 4, 0
- Methane metabolism: 4, 0
- Vitamin B6 metabolism: 4, 0
- Taurine and hypotaurine metabolism: 4, 0
- Phenylalanine metabolism: 4, 0
- Folate biosynthesis: 4, 0
- Benzoate degradation: 4, 0
- Cyanoamino acid metabolism: 4, 0
- Valine, leucine and isoleucine biosynthesis: 4, 0
- D-Glutamine and D-glutamate metabolism: 3, 0
- Streptomycin biosynthesis: 3, 0
- Synthesis and degradation of ketone bodies: 3, 0
- Sulfur metabolism: 3, 0
- Fructose and mannose metabolism: 3, 0
- Carbon fixation in photosynthetic organisms: 3, 0
- Inositol phosphate metabolism: 3, 0
- C5-Branched dibasic acid metabolism: 3, 0
- Phenylpropanoid biosynthesis: 3, 0
- Lipopolysaccharide biosynthesis: 3, 0
- alpha-Linolenic acid metabolism: 3, 0
- Phosphonate and phosphinate metabolism: 2, 0
- Carbon fixation pathways in prokaryotes: 2, 0
- D-Alanine metabolism: 2, 0
- Tryptophan metabolism: 2, 0
- Biotin metabolism: 2, 0
- Sphingolipid metabolism: 2, 0
- Pentose and glucuronate interconversions: 2, 0
- L-idonate degradation: 2, 0
- Caprolactam degradation: 2, 0
- Steroid biosynthesis: 2, 0
- Styrene degradation: 2, 0
- Atrazine degradation: 2, 0
- Polyketide sugar unit biosynthesis: 2, 0
- Biosynthesis of vancomycin group antibiotics: 2, 0
- Naphthalene degradation: 2, 0
- glycine betaine biosynthesis IV (from glycine): 2, 0
- Lipoic acid metabolism: 2, 0
- Chloroalkane and chloroalkene degradation: 2, 0
- (aminomethyl)phosphonate degradation: 1, 0
- pyruvate fermentation to acetate and lactate I: 1, 0
- superoxide radicals degradation: 1, 0
- beta-alanine biosynthesis II: 1, 0
- Fatty acid elongation: 1, 0
- sedoheptulose bisphosphate bypass: 1, 0
- L-lysine biosynthesis I: 1, 0
- Galactose metabolism: 1, 0
- Lysine degradation: 1, 0
- superpathway of seleno-compound metabolism: 1, 0
- arachidonate metabolites biosynthesis: 1, 0
- D-Arginine and D-ornithine metabolism: 1, 0
- Tyrosine metabolism: 1, 0
- Chlorocyclohexane and chlorobenzene degradation: 1, 0
- poly(ribitol phosphate) wall teichoic acid biosynthesis I (B. subtilis): 1, 0
- acetyl-CoA fermentation to butanoate II: 1, 0
- Toluene degradation: 1, 0
- Biosynthesis of ansamycins: 1, 0
- oxalate degradation II: 1, 0
- long-chain fatty acid activation: 1, 0
- Ether lipid metabolism: 1, 0
- Glycosphingolipid biosynthesis - ganglio series: 1, 0
- Penicillin and cephalosporin biosynthesis: 1, 0
- Carotenoid biosynthesis: 1, 0
- vancomycin resistance I: 1, 0
- Ascorbate and aldarate metabolism: 1, 0
- Biosynthesis of unsaturated fatty acids: 1, 0
- Geraniol degradation: 1, 0
- enterobacterial common antigen biosynthesis: 1, 0
- superpathway of cytosolic glycolysis (plants), pyruvate dehydrogenase and TCA cycle: 1, 0
- superpathway of fatty acid biosynthesis II (plant): 1, 0
- superpathway of phospholipid biosynthesis I (bacteria): 1, 0
- Arachidonic acid metabolism: 1, 0
- sulfide oxidation III (persulfide dioxygenase): 1, 0
- Limonene and pinene degradation: 1, 0
- ATP biosynthesis: 1, 0
- L-leucine degradation I: 1, 0

Biomass reaction Biomass_Bacteria: 54.613 H2O + 59.98 ATP + 0.001787 NAD + 4.5e-05 NADH + 0.000335 NADPH + 0.000112 NADP + 0.000168 CoA + 0.01128 NH3 + 0.000223 FAD + 0.000223 Pyridoxal phosphate + 0.000223 S-Adenosyl-L-methionine + 0.000279 Acetyl-CoA + 0.2557 L-Glutamate + 0.000223 Heme + 0.003008 Mn2+ + 0.5953 Glycine + 0.003008 Zn2+ + 0.4991 L-Alanine + 0.2091 GTP + 0.3334 L-Lysine + 0.2342 L-Aspartate + 0.000223 GSH + 0.00376 Sulfate + 0.2874 L-Arginine + 0.1298 CTP + 0.2557 L-Glutamine + 0.2097 L-Serine + 0.000223 TPP + 0.003008 Cu2+ + 0.1493 L-Methionine + 0.1401 UTP + 0.004512 Ca2+ + 0.05523 L-Tryptophan + 0.18 L-Phenylalanine + 0.134 L-Tyrosine + 3.1e-05 Malonyl-CoA + 9.8e-05 Succinyl-CoA + 0.08899 L-Cysteine + 0.000223 Tetrahydrofolate + 0.004512 Cl- + 0.4378 L-Leucine + 0.02481 dATP + 0.03327 Putrescine + 0.0921 L-Histidine + 0.000223 5-10-Methylenetetrahydrofolate + 0.2148 L-Proline + 0.2342 L-Asparagine + 0.003008 Co2+ + 0.4119 L-Valine + 0.2465 L-Threonine + 0.000223 10-Formyltetrahydrofolate + 0.000223 Chorismate + 0.000223 Riboflavin + 0.02561 dGTP + 0.007519 Mg + 0.006744 Spermidine + 0.2823 L-Isoleucine + 0.000223 5-Methyltetrahydrofolate + 0.02561 dCTP + 0.02481 TTP + 0.000223 Siroheme + 5.5e-05 Bactoprenyl diphosphate + 0.006767 Fe2+ + 0.006767 fe3 + 0.001345 two linked disacharide tripeptide murein units (uncrosslinked, middle of chain) + 0.000605 two disacharide linked murein units, tripeptide crosslinked tetrapeptide (A2pm->D-ala) (middle of chain) + 0.005381 two linked disacharide tetrapeptide murein units (uncrosslinked, middle of chain) + 0.005448 two disacharide linked murein units, tetrapeptide corsslinked tetrapeptide (A2pm->D-ala) (middle of chain) + 0.000673 three disacharide linked murein units (tetrapeptide crosslinked tetrapeptide (A2pm->D-ala) & tetrapeptide corsslinked tetrapeptide (A2pm->D-ala)) (middle of chain) => 59.81 ADP + 58.8062 Phosphate + 0.7498 PPi + 59.81 H+ + Biomass